# Peptidoglycan biosynthesis - Capnocytophaga ochracea
KEGG pathway coc00550
Organism: Capnocytophaga ochracea (Prokaryotes > Bacteria > Bacteroidota > Capnocytophaga)
Projected from a reference pathway through KEGG orthologs, so not all of it need apply to this organism.
Only part of this genome's gene assignments is listed here.
Class: Metabolism > Glycan biosynthesis and metabolism

Peptidoglycan is a macromolecule made of long aminosugar strands cross-linked by short peptides. It forms the cell wall in bacteria surrounding the cytoplasmic membrane. The glycan strands are typically comprised of repeating N-acetylglucosamine (GlcNAc) and N-acetylmuramic acid (MurNAc) disaccharides. Each MurNAc is linked to a peptide of three to five amino acid residues. Disaccharide subunits are first assembled on the cytoplasmic side of the bacterial membrane on a polyisoprenoid anchor (lipid I and II). Polymerization of disaccharide subunits by transglycosylases and cross-linking of glycan strands by transpeptidases occur on the other side of the membrane. Bacterial cell wall biosynthesis inhibitors form a major class of antibiotics.

Reactions:
- UDP-N-acetyl-alpha-D-glucosamine => UDP-N-acetyl-3-(1-carboxyvinyl)-D-glucosamine. Phosphoenolpyruvate + UDP-N-acetyl-alpha-D-glucosamine <=> UDP-N-acetyl-3-(1-carboxyvinyl)-D-glucosamine + Orthophosphate (R00660, EC 2.5.1.7). Catalysed by UDP-N-acetylglucosamine 1-carboxyvinyltransferase: Coch_0086.
- UDP-N-acetyl-3-(1-carboxyvinyl)-D-glucosamine => UDP-N-acetylmuramate. UDP-N-acetylmuramate + NAD+ <=> UDP-N-acetyl-3-(1-carboxyvinyl)-D-glucosamine + NADH + H+ (R03191, EC 1.3.1.98). Catalysed by UDP-N-acetylmuramate dehydrogenase: Coch_1850.
- UDP-N-acetylmuramate => UDP-N-acetylmuramoyl-L-alanine. ATP + UDP-N-acetylmuramate + L-Alanine <=> ADP + Orthophosphate + UDP-N-acetylmuramoyl-L-alanine (R03193, EC 6.3.2.8). Catalysed by UDP-N-acetylmuramate--alanine ligase: Coch_2093.
- UDP-N-acetylmuramoyl-L-alanine => UDP-N-acetylmuramoyl-L-alanyl-D-glutamate. ATP + UDP-N-acetylmuramoyl-L-alanine + D-Glutamate <=> ADP + Orthophosphate + UDP-N-acetylmuramoyl-L-alanyl-D-glutamate (R02783, EC 6.3.2.9). Catalysed by UDP-N-acetylmuramoylalanine--D-glutamate ligase: Coch_1335.
- UDP-N-acetylmuramoyl-L-alanyl-gamma-D-glutamyl-L-lysine + D-Alanyl-D-alanine => UDPMurNAc(oyl-L-Ala-D-gamma-Glu-L-Lys-D-Ala-D-Ala). ATP + UDP-N-acetylmuramoyl-L-alanyl-gamma-D-glutamyl-L-lysine + D-Alanyl-D-alanine <=> ADP + Orthophosphate + UDPMurNAc(oyl-L-Ala-D-gamma-Glu-L-Lys-D-Ala-D-Ala) (R04573, EC 6.3.2.10). Catalysed by UDP-N-acetylmuramoyl-tripeptide--D-alanyl-D-alanine ligase: Coch_0755.
- UDPMurNAc(oyl-L-Ala-D-gamma-Glu-L-Lys-D-Ala-D-Ala) + di-trans,poly-cis-Undecaprenyl phosphate => MurAc(oyl-L-Ala-D-gamma-Glu-L-Lys-D-Ala-D-Ala)-diphospho-undecaprenol. UDPMurNAc(oyl-L-Ala-D-gamma-Glu-L-Lys-D-Ala-D-Ala) + di-trans,poly-cis-Undecaprenyl phosphate <=> UMP + MurAc(oyl-L-Ala-D-gamma-Glu-L-Lys-D-Ala-D-Ala)-diphospho-undecaprenol (R05629, EC 2.7.8.13). Catalysed by phospho-N-acetylmuramoyl-pentapeptide-transferase: Coch_0088.
- MurAc(oyl-L-Ala-D-gamma-Glu-L-Lys-D-Ala-D-Ala)-diphospho-undecaprenol => Undecaprenyl-diphospho-N-acetylmuramoyl-(N-acetylglucosamine)-L-alanyl-gamma-D-glutamyl-L-lysyl-D-alanyl-D-alanine. MurAc(oyl-L-Ala-D-gamma-Glu-L-Lys-D-Ala-D-Ala)-diphospho-undecaprenol + UDP-N-acetyl-alpha-D-glucosamine <=> Undecaprenyl-diphospho-N-acetylmuramoyl-(N-acetylglucosamine)-L-alanyl-gamma-D-glutamyl-L-lysyl-D-alanyl-D-alanine + UDP (R05662, EC 2.4.1.227). Catalysed by UDP-N-acetylglucosamine--N-acetylmuramyl-(pentapeptide) pyrophosphoryl-undecaprenol N-acetylglucosamine transferase: Coch_2095.
- UDP-N-acetylmuramoyl-L-alanyl-D-glutamate => UDP-N-acetylmuramoyl-L-alanyl-gamma-D-glutamyl-meso-2,6-diaminopimelate. ATP + UDP-N-acetylmuramoyl-L-alanyl-D-glutamate + meso-2,6-Diaminoheptanedioate <=> ADP + Orthophosphate + UDP-N-acetylmuramoyl-L-alanyl-gamma-D-glutamyl-meso-2,6-diaminopimelate (R02788, EC 6.3.2.13). Catalysed by UDP-N-acetylmuramoyl-L-alanyl-D-glutamate--2,6-diaminopimelate ligase: Coch_1600.
- UDP-N-acetylmuramoyl-L-alanyl-gamma-D-glutamyl-meso-2,6-diaminopimelate + D-Alanyl-D-alanine => UDP-N-acetylmuramoyl-L-alanyl-D-glutamyl-6-carboxy-L-lysyl-D-alanyl-D-alanine. ATP + UDP-N-acetylmuramoyl-L-alanyl-gamma-D-glutamyl-meso-2,6-diaminopimelate + D-Alanyl-D-alanine <=> ADP + Orthophosphate + UDP-N-acetylmuramoyl-L-alanyl-D-glutamyl-6-carboxy-L-lysyl-D-alanyl-D-alanine (R04617, EC 6.3.2.10). Catalysed by UDP-N-acetylmuramoyl-tripeptide--D-alanyl-D-alanine ligase: Coch_0755.
- UDP-N-acetylmuramoyl-L-alanyl-D-glutamyl-6-carboxy-L-lysyl-D-alanyl-D-alanine + di-trans,poly-cis-Undecaprenyl phosphate => Undecaprenyl-diphospho-N-acetylmuramoyl-L-alanyl-D-glutamyl-meso-2,6-diaminopimeloyl-D-alanyl-D-alanine. UDP-N-acetylmuramoyl-L-alanyl-D-glutamyl-6-carboxy-L-lysyl-D-alanyl-D-alanine + di-trans,poly-cis-Undecaprenyl phosphate <=> UMP + Undecaprenyl-diphospho-N-acetylmuramoyl-L-alanyl-D-glutamyl-meso-2,6-diaminopimeloyl-D-alanyl-D-alanine (R05630, EC 2.7.8.13). Catalysed by phospho-N-acetylmuramoyl-pentapeptide-transferase: Coch_0088.
- Undecaprenyl-diphospho-N-acetylmuramoyl-L-alanyl-D-glutamyl-meso-2,6-diaminopimeloyl-D-alanyl-D-alanine => Undecaprenyl-diphospho-N-acetylmuramoyl-(N-acetylglucosamine)-L-alanyl-D-glutamyl-meso-2,6-diaminopimeloyl-D-alanyl-D-alanine. Undecaprenyl-diphospho-N-acetylmuramoyl-L-alanyl-D-glutamyl-meso-2,6-diaminopimeloyl-D-alanyl-D-alanine + UDP-N-acetyl-alpha-D-glucosamine <=> Undecaprenyl-diphospho-N-acetylmuramoyl-(N-acetylglucosamine)-L-alanyl-D-glutamyl-meso-2,6-diaminopimeloyl-D-alanyl-D-alanine + UDP (R05032, EC 2.4.1.227). Catalysed by UDP-N-acetylglucosamine--N-acetylmuramyl-(pentapeptide) pyrophosphoryl-undecaprenol N-acetylglucosamine transferase: Coch_2095.
- UDP-N-acetyl-3-(1-carboxyvinyl)-D-glucosamine => UDP-N-acetylmuramate. UDP-N-acetylmuramate + NADP+ <=> UDP-N-acetyl-3-(1-carboxyvinyl)-D-glucosamine + NADPH + H+ (R03192, EC 1.3.1.98). Catalysed by UDP-N-acetylmuramate dehydrogenase: Coch_1850.
- D-Alanine <=> D-Alanyl-D-alanine. ATP + 2 D-Alanine <=> ADP + Orthophosphate + D-Alanyl-D-alanine (R01150, EC 6.3.2.4). Catalysed by D-alanine-D-alanine ligase: Coch_1370.
- trans,trans-Farnesyl diphosphate => di-trans,poly-cis-Undecaprenyl diphosphate. trans,trans-Farnesyl diphosphate + 8 Isopentenyl diphosphate <=> di-trans,poly-cis-Undecaprenyl diphosphate + 8 Diphosphate (R06447, EC 2.5.1.31). Catalysed by undecaprenyl diphosphate synthase: Coch_1356.
- di-trans,poly-cis-Undecaprenyl diphosphate => di-trans,poly-cis-Undecaprenyl phosphate. di-trans,poly-cis-Undecaprenyl diphosphate + H2O <=> di-trans,poly-cis-Undecaprenyl phosphate + Orthophosphate (R05627, EC 3.6.1.27). Catalysed by undecaprenyl-diphosphatase: Coch_2184; undecaprenyl-diphosphatase: Coch_0468.

Other genes on the map:
- Coch_1597: cell division protein FtsI (penicillin-binding protein 3) [K03587; EC 3.4.16.4]
- Coch_1334: peptidoglycan glycosyltransferase [K03588; EC 2.4.99.28]
- Coch_0309: penicillin-binding protein 1C [K05367; EC 2.4.99.28]
- Coch_1404: penicillin-binding protein 2 [K05515; EC 3.4.16.4]
- Coch_0155: peptidoglycan glycosyltransferase [K05837; EC 2.4.99.28]
